Glycerolipid metabolism - Brugia malayi (filaria)
KEGG pathway bmy00561
Organism: Brugia malayi (filaria) (Eukaryotes > Animals > other Ecdysozoa > Nematodes)
The steps and any description are KEGG's general ones. This genome's genes are matched to them by orthology.
Only part of this genome's gene assignments is listed here.
Class: Metabolism > Lipid metabolism

[Triacylglycerol biosynthesis (module M00089, complete in this genome)]
(1) sn-Glycerol 3-phosphate => 1-Acyl-sn-glycerol 3-phosphate. sn-Glycerol 3-phosphate + Acyl-CoA <=> 1-Acyl-sn-glycerol 3-phosphate + CoA (R00851, EC 2.3.1.15). Catalysed by glycerol-3-phosphate O-acyltransferase 3/4: Bma-acl-4 (BM_BM4238).
(2) 1-Acyl-sn-glycerol 3-phosphate => Phosphatidate. Phosphatidate + CoA <=> 1-Acyl-sn-glycerol 3-phosphate + Acyl-CoA (R02241, EC 2.3.1.51). Catalysed by lysophosphatidate acyltransferase: Bma-acl-1 (BM_BM4604), Bma-acl-2 (BM_BM5620); lysocardiolipin and lysophospholipid acyltransferase: Bma-acl-9 (BM_BM13597), Bma-bus-18 (BM_BM8002); lysophospholipid acyltransferase 1/2: Bm2942 (BM_BM2942).
(3) Phosphatidate => 1,2-Diacyl-sn-glycerol. Phosphatidate + H2O <=> 1,2-Diacyl-sn-glycerol + Orthophosphate (R02239, EC 3.1.3.4). Catalysed by phospholipid phosphatase: Bma-plpp-1.1 (BM_BM4298); phosphatidate phosphatase LPIN: Bma-lpin-1 (BM_BM4691).
(4) 1,2-Diacyl-sn-glycerol => Triacylglycerol. Triacylglycerol + CoA <=> 1,2-Diacyl-sn-glycerol + Acyl-CoA (R02251, EC 2.3.1.20). Catalysed by diacylglycerol O-acyltransferase 1: Bma-mboa-2 (BM_BM12468).

[Further reactions]
* 1-Acylglycerol => Glycerol. 1-Acylglycerol + H2O <=> Glycerol + Fatty acid (R01351, EC 3.1.1.23). Catalysed by abhydrolase domain-containing protein 16A: Bm3882 (BM_BM3882).
* 1-Acylglycerol => 1-Acyl-sn-glycerol 3-phosphate. ATP + 1-Acylglycerol <=> ADP + 1-Acyl-sn-glycerol 3-phosphate (R02757, EC 2.7.1.94). Catalysed by acylglycerol kinase: Bm4247 (BM_BM4247).
* 1-Acylglycerol => 1,2-Diacyl-sn-glycerol. Acyl-CoA + 1-Acylglycerol <=> CoA + 1,2-Diacyl-sn-glycerol (R03755, EC 2.3.1.22). Catalysed by DGAT1/2-independent enzyme synthesizing storage lipids: Bm14788 (BM_BM14788).
* 1,2-Diacyl-sn-glycerol => Phosphatidate. ATP + 1,2-Diacyl-sn-glycerol <=> ADP + Phosphatidate (R02240, EC 2.7.1.107). Catalysed by diacylglycerol kinase (ATP): Bma-dgk-1 (BM_BM2100), Bma-dgk-5 (BM_BM4835).
* 1-Acylglycerol => 1,2-Diacyl-sn-glycerol. 2,3-Dehydroacyl-CoA + 1-Acylglycerol <=> CoA + 1,2-Diacyl-sn-glycerol (R03756, EC 2.3.1.22). Catalysed by DGAT1/2-independent enzyme synthesizing storage lipids: Bm14788.
* Glycerone => Glycerone phosphate. ATP + Glycerone <=> ADP + Glycerone phosphate (R01011, EC 2.7.1.29). Catalysed by triose/dihydroxyacetone kinase / FAD-AMP lyase (cyclizing): Bm6148 (BM_BM6148).
* D-Glyceraldehyde <=> D-Glycerate. D-Glyceraldehyde + NAD+ + H2O <=> D-Glycerate + NADH + H+ (R01752, EC 1.2.1.3). Catalysed by aldehyde dehydrogenase (NAD+): Bm5599 (BM_BM5599); aldehyde dehydrogenase family 9 member A1: Bma-alh-11 (BM_BM4035).
* D-Glycerate => 2-Phospho-D-glycerate. D-Glycerate + ATP <=> 2-Phospho-D-glycerate + ADP (R08572, EC 2.7.1.165). Catalysed by glycerate 2-kinase: Bm2166 (BM_BM2166).
* Glycerol <=> D-Glyceraldehyde. Glycerol + NADP+ <=> D-Glyceraldehyde + NADPH + H+ (R01041, EC 1.1.1.2). Catalysed by alcohol dehydrogenase (NADP+): Bm9132 (BM_BM9132).

[Modules complete in this genome]
* Triacylglycerol biosynthesis (M00089)
